AGORA2 Campylobacter jejuni subsp jejuni 414: Transport, periplasmatic
Organism: Campylobacter jejuni subsp jejuni 414
171 reactions.

- meso-2,6-Diaminoheptanedioate [extracellular space] ⇌ meso-2,6-Diaminoheptanedioate [periplasm]. meso-2,6-Diaminoheptanedioate diffusion extracellular to periplasm, no gene assigned.
- meso-2,6-Diaminoheptanedioate [periplasm] + ATP [cytosol] + H2O [cytosol] → meso-2,6-Diaminoheptanedioate [cytosol] + ADP [cytosol] + H+ [cytosol] + phosphate [cytosol]. M-diaminopimelic acid ABC transport, periplasmatic, no gene assigned.
- 4-Aminobenzoate [extracellular space] ⇌ 4-Aminobenzoate [periplasm]. 4-Aminobenzoate diffusion extracellular to periplasm, no gene assigned.
- Acetate [extracellular space] ⇌ Acetate [periplasm]. acetate diffusion extracellular to periplasm, no gene assigned.
- Acetate [periplasm] ⇌ Acetate [cytosol]. acetate transporter, periplasmatic, no gene assigned.
- Adenine [extracellular space] ⇌ Adenine [periplasm]. Adenine diffusion extracellular to periplasm, no gene assigned.
- 2-Oxoglutarate [extracellular space] ⇌ 2-Oxoglutarate [periplasm]. 2-Oxoglutarate diffusion extracellular to periplasm, no gene assigned.
- 2-Oxoglutarate [periplasm] + H+ [periplasm] ⇌ 2-Oxoglutarate [cytosol] + H+ [cytosol]. 2-oxoglutarate reversible transport via symport, periplasmatic, no gene assigned.
- L-alanyl-L-aspartate [extracellular space] ⇌ L-alanyl-L-aspartate [periplasm]. L-alanyl-L-aspartate diffusion extracellular to periplasm, no gene assigned.
- L-alanyl-L-aspartate [periplasm] + ATP [cytosol] + H2O [cytosol] → ADP [cytosol] + L-alanyl-L-aspartate [cytosol] + H+ [cytosol] + phosphate [cytosol]. L-alanyl-L-aspartate transport via ABC system, periplasmatic, no gene assigned.
- L-alanyl-L-glutamine [extracellular space] ⇌ L-alanyl-L-glutamine [periplasm]. L-alanyl-L-glutamine diffusion extracellular to periplasm, no gene assigned.
- L-alanyl-L-glutamine [periplasm] + ATP [cytosol] + H2O [cytosol] → ADP [cytosol] + L-alanyl-L-glutamine [cytosol] + H+ [cytosol] + phosphate [cytosol]. L-alanyl-L-glutamine transport via ABC system, periplasmatic, no gene assigned.
- L-alanyl-L-glutamate [extracellular space] ⇌ L-alanyl-L-glutamate [periplasm]. L-alanyl-L-glutamate diffusion extracellular to periplasm, no gene assigned.
- L-alanyl-L-glutamate [periplasm] + ATP [cytosol] + H2O [cytosol] → ADP [cytosol] + L-alanyl-L-glutamate [cytosol] + H+ [cytosol] + phosphate [cytosol]. L-alanyl-L-glutamate transport via ABC system, periplasmatic, no gene assigned.
- L-alanylglycine [extracellular space] ⇌ L-alanylglycine [periplasm]. L-alanylglycine diffusion extracellular to periplasm, no gene assigned.
- L-alanylglycine [periplasm] + ATP [cytosol] + H2O [cytosol] → ADP [cytosol] + L-alanylglycine [cytosol] + H+ [cytosol] + phosphate [cytosol]. L-alanylglycine transport via ABC system, periplasmatic, no gene assigned.
- L-alanyl-L-histidine [extracellular space] ⇌ L-alanyl-L-histidine [periplasm]. L-alanyl-L-histidine diffusion extracellular to periplasm, no gene assigned.
- L-alanyl-L-histidine [periplasm] + ATP [cytosol] + H2O [cytosol] → ADP [cytosol] + L-alanyl-L-histidine [cytosol] + H+ [cytosol] + phosphate [cytosol]. L-alanyl-L-histidine transport via ABC system, periplasmatic, no gene assigned.
- L-alanyl-L-leucine [extracellular space] ⇌ L-alanyl-L-leucine [periplasm]. L-alanyl-L-leucine diffusion extracellular to periplasm, no gene assigned.
- L-alanyl-L-leucine [periplasm] + ATP [cytosol] + H2O [cytosol] → ADP [cytosol] + L-alanyl-L-leucine [cytosol] + H+ [cytosol] + phosphate [cytosol]. L-alanyl-L-leucine transport via ABC system, periplasmatic, no gene assigned.
- L-alanyl-L-threonine [extracellular space] ⇌ L-alanyl-L-threonine [periplasm]. L-alanyl-L-threonine diffusion extracellular to periplasm, no gene assigned.
- L-alanyl-L-threonine [periplasm] + ATP [cytosol] + H2O [cytosol] → ADP [cytosol] + L-alanyl-L-threonine [cytosol] + H+ [cytosol] + phosphate [cytosol]. L-alanyl-L-threonine transport via ABC system, periplasmatic, no gene assigned.
- L-asparagine [extracellular space] ⇌ L-asparagine [periplasm]. L-asparagine diffusion extracellular to periplasm, no gene assigned.
- L-asparagine [periplasm] + H+ [periplasm] ⇌ L-asparagine [cytosol] + H+ [cytosol]. L-asparagine reversible transport via proton symport, periplasmatic, no gene assigned.
- L-aspartate [extracellular space] ⇌ L-aspartate [periplasm]. L-aspartate diffusion extracellular to periplasm, no gene assigned.
- L-aspartate [periplasm] + 3 H+ [periplasm] → L-aspartate [cytosol] + 3 H+ [cytosol]. L-asparate transport via proton symport (3 H), periplasmatic, no gene assigned.
- L-aspartate [periplasm] + H+ [periplasm] → L-aspartate [cytosol] + H+ [cytosol]. L-aspartate transport in via proton symport, periplasmatic, no gene assigned.
- Benzamide [periplasm] + H+ [periplasm] ⇌ Benzamide [cytosol] + H+ [cytosol]. Benzamide transport via proton symport, periplasm, no gene assigned.
- benzoate [cytosol] → benzoate [periplasm]. beta-glucuronidase reaction product export Benzoate, periplasmatic, no gene assigned.
- benzoate [extracellular space] ⇌ benzoate [periplasm]. benzoate diffusion extracellular to periplasm, no gene assigned.
- calcium(2+) [extracellular space] ⇌ calcium(2+) [periplasm]. calcium(2+) diffusion extracellular to periplasm (EC 3.6.3.8), no gene assigned.
- calcium(2+) [periplasm] + H+ [cytosol] → calcium(2+) [cytosol] + H+ [periplasm]. Calcium transport via proton antiport, irreversible, periplasmatic, no gene assigned.
- ATP [cytosol] + Cadmium [cytosol] + H2O [cytosol] → ADP [cytosol] + Cadmium [periplasm] + H+ [cytosol] + phosphate [cytosol]. cadmium transport out via ABC system, periplasmatic, no gene assigned.
- Cadmium [cytosol] + H+ [periplasm] + potassium [periplasm] ⇌ Cadmium [periplasm] + H+ [cytosol] + potassium [cytosol]. cadmium transport out via antiport, reversible, periplasmatic, no gene assigned.
- Cadmium [extracellular space] ⇌ Cadmium [periplasm]. Cadmium diffusion extracellular to periplasm, no gene assigned.
- potassium [periplasm] ⇌ potassium [cytosol]. potassium transport via uniport reversible (facilitated diffusion), periplasmatic, no gene assigned.
- H+ [periplasm] + potassium [cytosol] → H+ [cytosol] + potassium [periplasm]. potassium proton antiporter irreversible, periplasmatic, no gene assigned.
- potassium [extracellular space] ⇌ potassium [periplasm]. potassium diffusion extracellular to periplasm, no gene assigned.
- H+ [periplasm] + potassium [periplasm] + Zinc [cytosol] ⇌ H+ [cytosol] + potassium [cytosol] + Zinc [periplasm]. ZN2t4, periplasmatic, no gene assigned.
- Zinc [extracellular space] ⇌ Zinc [periplasm]. Zinc diffusion extracellular to periplasm, no gene assigned.
- ATP [cytosol] + H2O [cytosol] + Zinc [periplasm] → ADP [cytosol] + H+ [cytosol] + phosphate [cytosol] + Zinc [cytosol]. zinc transport via ABC system, periplasmatic (EC 3.6.3.5), no gene assigned.
- L-cysteinylglycine [extracellular space] ⇌ L-cysteinylglycine [periplasm]. L-cysteinylglycine diffusion extracellular to periplasm, no gene assigned.
- ATP [cytosol] + L-cysteinylglycine [periplasm] + H2O [cytosol] → ADP [cytosol] + L-cysteinylglycine [cytosol] + H+ [cytosol] + phosphate [cytosol]. L-cysteinylglycine transport via ABC system, periplasmatic, no gene assigned.
- Chloride [extracellular space] ⇌ Chloride [periplasm]. Chloride diffusion extracellular to periplasm, no gene assigned.
- Chloride [periplasm] ⇌ Chloride [cytosol]. Major Facilitator(MFS) TCDB:2.A.1.14.6, periplasmatic, no gene assigned.
- CO2 [extracellular space] ⇌ CO2 [periplasm]. carbon dioxide diffusion extracellular to periplasm, no gene assigned.
- CO2 [periplasm] ⇌ CO2 [cytosol]. CO2 Transporter via Diffusion, periplasmatic, no gene assigned.
- Co2+ [extracellular space] ⇌ Co2+ [periplasm]. Co2+ diffusion extracellular to periplasm, no gene assigned.
- Co2+ [cytosol] ⇌ Co2+ [periplasm]. cobalt transport in/out via permease (no H+), periplasmatic, no gene assigned.
- Cu2+ [extracellular space] ⇌ Cu2+ [periplasm]. Cu2+ diffusion extracellular to periplasm, no gene assigned.
- ATP [cytosol] + Cu2+ [periplasm] + H2O [cytosol] → ADP [cytosol] + Cu2+ [cytosol] + H+ [cytosol] + phosphate [cytosol]. Copper transport via ABC system, periplasmatic, no gene assigned.
- ATP [cytosol] + Cu2+ [cytosol] + H2O [cytosol] → ADP [cytosol] + Cu2+ [periplasm] + H+ [cytosol] + phosphate [cytosol]. Copper export via ATPase, periplasmatic, no gene assigned.
- L-cysteine [extracellular space] ⇌ L-cysteine [periplasm]. L-cysteine diffusion extracellular to periplasm, no gene assigned.
- L-cysteine [periplasm] + H+ [periplasm] ⇌ L-cysteine [cytosol] + H+ [cytosol]. L-cysteine reversible transport via proton symport, periplasmatic, no gene assigned.
- laurate [extracellular space] ⇌ laurate [periplasm]. laurate diffusion extracellular to periplasm, no gene assigned.
- laurate [periplasm] ⇌ laurate [cytosol]. Fatty acid (dodecanoate) transport via facilitated irreversible diffusion, periplasmatic, no gene assigned.
- Fe2+ [extracellular space] ⇌ Fe2+ [periplasm]. Fe2+ diffusion extracellular to periplasm, no gene assigned.
- ATP [cytosol] + Fe2+ [periplasm] + H2O [cytosol] → ADP [cytosol] + Fe2+ [cytosol] + H+ [cytosol] + phosphate [cytosol]. iron (II) transport via ABC system, periplasmatic, no gene assigned.
- Fe3+ [extracellular space] ⇌ Fe3+ [periplasm]. Fe3+ diffusion extracellular to periplasm, no gene assigned.
- ATP [cytosol] + Fe3+ [periplasm] + H2O [cytosol] → ADP [cytosol] + Fe3+ [cytosol] + H+ [cytosol] + phosphate [cytosol]. iron (III) transport via ABC system, periplasmatic (EC 3.6.3.30), no gene assigned.
- Ferrichrome [extracellular space] ⇌ Ferrichrome [periplasm]. Ferrichrome diffusion extracellular to periplasm, no gene assigned.
- ATP [cytosol] + Ferrichrome [periplasm] + H2O [cytosol] → ADP [cytosol] + Ferrichrome [cytosol] + H+ [cytosol] + phosphate [cytosol]. Ferrichrome transport via ABC module, periplasmatic (EC 3.6.3.34), no gene assigned.
- Folate [extracellular space] ⇌ Folate [periplasm]. Folate diffusion extracellular to periplasm, no gene assigned.
- Folate [periplasm] + H+ [periplasm] ⇌ Folate [cytosol] + H+ [cytosol]. FOLt, periplasmatic, no gene assigned.
- Fumarate [extracellular space] ⇌ Fumarate [periplasm]. Fumarate diffusion extracellular to periplasm, no gene assigned.
- Fumarate [periplasm] + H+ [periplasm] ⇌ Fumarate [cytosol] + H+ [cytosol]. fumarate reversible transport via symport, periplasmatic, no gene assigned.
- glycolaldehyde [extracellular space] ⇌ glycolaldehyde [periplasm]. glycolaldehyde diffusion extracellular to periplasm, no gene assigned.
- glycolaldehyde [periplasm] ⇌ glycolaldehyde [cytosol]. Glycoaldehydye reversible transport, periplasmatic, no gene assigned.
- L-glutamate [extracellular space] ⇌ L-glutamate [periplasm]. L-glutamate diffusion extracellular to periplasm, no gene assigned.
- L-glutamate [periplasm] + H+ [periplasm] ⇌ L-glutamate [cytosol] + H+ [cytosol]. L-glutamate transport via proton symport, reversible, periplasmatic, no gene assigned.
- L-glutamate [periplasm] + Sodium [periplasm] → L-glutamate [cytosol] + Sodium [cytosol]. Major Facilitator (Mfs) Tcdb:2.A.18.6.3, periplasmatic, no gene assigned.
- Glycyl-L-asparagine [extracellular space] ⇌ Glycyl-L-asparagine [periplasm]. Glycyl-L-asparagine diffusion extracellular to periplasm, no gene assigned.
- ATP [cytosol] + Glycyl-L-asparagine [periplasm] + H2O [cytosol] → ADP [cytosol] + Glycyl-L-asparagine [cytosol] + H+ [cytosol] + phosphate [cytosol]. Glycyl-L-asparagine transport via ABC system, periplasmatic, no gene assigned.
- Glycyl-L-aspartate [extracellular space] ⇌ Glycyl-L-aspartate [periplasm]. Glycyl-L-aspartate diffusion extracellular to periplasm, no gene assigned.
- ATP [cytosol] + Glycyl-L-aspartate [periplasm] + H2O [cytosol] → ADP [cytosol] + Glycyl-L-aspartate [cytosol] + H+ [cytosol] + phosphate [cytosol]. Glycyl-L-aspartate transport via ABC system, periplasmatic, no gene assigned.
- Gly-Cys [extracellular space] ⇌ Gly-Cys [periplasm]. Gly-Cys diffusion extracellular to periplasm, no gene assigned.
- ATP [cytosol] + Gly-Cys [periplasm] + H2O [cytosol] → ADP [cytosol] + Gly-Cys [cytosol] + H+ [cytosol] + phosphate [cytosol]. Gly-Cys ABC transporter, periplasmatic, no gene assigned.
- Glycyl-L-glutamine [extracellular space] ⇌ Glycyl-L-glutamine [periplasm]. Glycyl-L-glutamine diffusion extracellular to periplasm, no gene assigned.
- ATP [cytosol] + Glycyl-L-glutamine [periplasm] + H2O [cytosol] → ADP [cytosol] + Glycyl-L-glutamine [cytosol] + H+ [cytosol] + phosphate [cytosol]. Glycyl-L-glutamine transport via ABC system, periplasmatic, no gene assigned.
- Glycyl-L-glutamate [extracellular space] ⇌ Glycyl-L-glutamate [periplasm]. Glycyl-L-glutamate diffusion extracellular to periplasm, no gene assigned.
- ATP [cytosol] + Glycyl-L-glutamate [periplasm] + H2O [cytosol] → ADP [cytosol] + Glycyl-L-glutamate [cytosol] + H+ [cytosol] + phosphate [cytosol]. Glycyl-L-glutamate transport via ABC system, periplasmatic, no gene assigned.
- Glycylleucine [extracellular space] ⇌ Glycylleucine [periplasm]. Glycylleucine diffusion extracellular to periplasm, no gene assigned.
- Glycylleucine [periplasm] + H+ [periplasm] → Glycylleucine [cytosol] + H+ [cytosol]. Transport of Glycylleucine by the Apical Pept1 Amino Acid Transporters, periplasmatic, no gene assigned.
- Glycyl-L-methionine [extracellular space] ⇌ Glycyl-L-methionine [periplasm]. Glycyl-L-methionine diffusion extracellular to periplasm, no gene assigned.
- ATP [cytosol] + Glycyl-L-methionine [periplasm] + H2O [cytosol] → ADP [cytosol] + Glycyl-L-methionine [cytosol] + H+ [cytosol] + phosphate [cytosol]. Glycyl-L-methionine transport via ABC system, periplasmatic, no gene assigned.
- Glycylphenylalanine [extracellular space] ⇌ Glycylphenylalanine [periplasm]. Glycylphenylalanine diffusion extracellular to periplasm, no gene assigned.
- ATP [cytosol] + Glycylphenylalanine [periplasm] + H2O [cytosol] → ADP [cytosol] + Glycylphenylalanine [cytosol] + H+ [cytosol] + phosphate [cytosol]. Glycyl-L-phenylalanine transport via ABC system, periplasmatic, no gene assigned.
- Glycylproline [extracellular space] ⇌ Glycylproline [periplasm]. Glycylproline diffusion extracellular to periplasm, no gene assigned.
- ATP [cytosol] + Glycylproline [periplasm] + H2O [cytosol] → ADP [cytosol] + Glycylproline [cytosol] + H+ [cytosol] + phosphate [cytosol]. Glycyl-L-proline transport via ABC system, periplasmatic, no gene assigned.
- Glycyl-L-tyrosine [extracellular space] ⇌ Glycyl-L-tyrosine [periplasm]. Glycyl-L-tyrosine diffusion extracellular to periplasm, no gene assigned.
- ATP [cytosol] + Glycyl-L-tyrosine [periplasm] + H2O [cytosol] → ADP [cytosol] + Glycyl-L-tyrosine [cytosol] + H+ [cytosol] + phosphate [cytosol]. Glycyl-L-tyrosine transport via ABC system, periplasmatic, no gene assigned.
- Glycine [extracellular space] ⇌ Glycine [periplasm]. Glycine diffusion extracellular to periplasm, no gene assigned.
- H2O [extracellular space] ⇌ H2O [periplasm]. Water diffusion extracellular to periplasm, no gene assigned.
- H2O [periplasm] ⇌ H2O [cytosol]. H2O Transport via Diffusion, periplasmatic, no gene assigned.
- Hydrogen sulfide [extracellular space] ⇌ Hydrogen sulfide [periplasm]. Hydrogen sulfide diffusion extracellular to periplasm, no gene assigned.
- ATP [cytosol] + H2O [cytosol] + Hg2+ [cytosol] → ADP [cytosol] + H+ [cytosol] + Hg2+ [periplasm] + phosphate [cytosol]. Mercury (Hg+2) ABC transporter, periplasmatic, no gene assigned.
- Hg2+ [extracellular space] ⇌ Hg2+ [periplasm]. Hg2+ diffusion extracellular to periplasm, no gene assigned.
- Hypoxanthine [extracellular space] ⇌ Hypoxanthine [periplasm]. Hypoxanthine diffusion extracellular to periplasm, no gene assigned.
- H+ [extracellular space] ⇌ H+ [periplasm]. proton diffusion extracellular to periplasm, no gene assigned.
- L-isoleucine [extracellular space] ⇌ L-isoleucine [periplasm]. L-isoleucine diffusion extracellular to periplasm, no gene assigned.
- ATP [cytosol] + H2O [cytosol] + L-isoleucine [periplasm] → ADP [cytosol] + H+ [cytosol] + L-isoleucine [cytosol] + phosphate [cytosol]. L-isoleucine transport via ABC system, periplasmatic, no gene assigned.
- D-lactate [extracellular space] ⇌ D-lactate [periplasm]. D-lactate diffusion extracellular to periplasm, no gene assigned.
- H+ [periplasm] + D-lactate [periplasm] ⇌ H+ [cytosol] + D-lactate [cytosol]. D-Lactate Transport via Proton Symport, periplasmatic, no gene assigned.
- L-lactate [extracellular space] ⇌ L-lactate [periplasm]. L-lactate diffusion extracellular to periplasm, no gene assigned.
- H+ [periplasm] + L-lactate [periplasm] ⇌ H+ [cytosol] + L-lactate [cytosol]. L-Lactate Reversible Transport via Proton Symport, periplasmatic, no gene assigned.
- L-leucine [extracellular space] ⇌ L-leucine [periplasm]. L-leucine diffusion extracellular to periplasm, no gene assigned.
- ATP [cytosol] + H2O [cytosol] + L-leucine [periplasm] → ADP [cytosol] + H+ [cytosol] + L-leucine [cytosol] + phosphate [cytosol]. L-leucine transport via ABC system, periplasmatic, no gene assigned.
- L-malate [extracellular space] ⇌ L-malate [periplasm]. (S)-malate(2-) diffusion extracellular to periplasm, no gene assigned.
- L-malate [periplasm] + Sodium [periplasm] ⇌ L-malate [cytosol] + Sodium [cytosol]. na1[c]/malate symporter, periplasmatic, no gene assigned.
- H+ [periplasm] + L-malate [periplasm] ⇌ H+ [cytosol] + L-malate [cytosol]. L-malate reversible transport via proton symport, periplasmatic, no gene assigned.
- L-methionyl-L-alanine [extracellular space] ⇌ L-methionyl-L-alanine [periplasm]. L-methionyl-L-alanine diffusion extracellular to periplasm, no gene assigned.
- ATP [cytosol] + H2O [cytosol] + L-methionyl-L-alanine [periplasm] → ADP [cytosol] + H+ [cytosol] + L-methionyl-L-alanine [cytosol] + phosphate [cytosol]. L-methionyl-L-alanine transport via ABC system, periplasmatic, no gene assigned.
- L-methionine-R-sulfoxide [extracellular space] ⇌ L-methionine-R-sulfoxide [periplasm]. L-methionine-R-sulfoxide diffusion extracellular to periplasm, no gene assigned.
- ATP [cytosol] + H2O [cytosol] + L-methionine-R-sulfoxide [periplasm] → ADP [cytosol] + H+ [cytosol] + L-methionine-R-sulfoxide [cytosol] + phosphate [cytosol]. L-methionine R-oxide transport via ABC system, periplasmatic, no gene assigned.
- L-Methionine Sulfoxide [extracellular space] ⇌ L-Methionine Sulfoxide [periplasm]. L-Methionine Sulfoxide diffusion extracellular to periplasm, no gene assigned.
- ATP [cytosol] + H2O [cytosol] + L-Methionine Sulfoxide [periplasm] → ADP [cytosol] + H+ [cytosol] + L-Methionine Sulfoxide [cytosol] + phosphate [cytosol]. L-methionine S-oxide transport via ABC system, periplasmatic, no gene assigned.
- D-Methionine [extracellular space] ⇌ D-Methionine [periplasm]. D-Methionine diffusion extracellular to periplasm, no gene assigned.
- ATP [cytosol] + H2O [cytosol] + D-Methionine [periplasm] → ADP [cytosol] + H+ [cytosol] + D-Methionine [cytosol] + phosphate [cytosol]. D-methionine transport via ABC system, periplasmatic, no gene assigned.
- L-methionine [extracellular space] ⇌ L-methionine [periplasm]. L-methionine diffusion extracellular to periplasm, no gene assigned.
- ATP [cytosol] + H2O [cytosol] + L-methionine [periplasm] → ADP [cytosol] + H+ [cytosol] + L-methionine [cytosol] + phosphate [cytosol]. L-methionine transport via ABC system, periplasmatic, no gene assigned.
- magnesium [extracellular space] ⇌ magnesium [periplasm]. magnesium diffusion extracellular to periplasm, no gene assigned.
- ATP [cytosol] + H2O [cytosol] + magnesium [periplasm] → ADP [cytosol] + H+ [cytosol] + magnesium [cytosol] + phosphate [cytosol]. magnesium transport via ABC system, periplasmatic, no gene assigned.
- magnesium [cytosol] ⇌ magnesium [periplasm]. magnesium transport in/out via permease (no H+), periplasmatic, no gene assigned.
- Mn2+ [extracellular space] ⇌ Mn2+ [periplasm]. Mn2+ diffusion extracellular to periplasm, no gene assigned.
- H+ [periplasm] + Mn2+ [periplasm] → H+ [cytosol] + Mn2+ [cytosol]. manganese transport in via proton symport, periplasmatic, no gene assigned.
- Menaquinone 7 [extracellular space] ⇌ Menaquinone 7 [periplasm]. Menaquinone 7 diffusion extracellular to periplasm, no gene assigned.
- Menaquinone 7 [periplasm] → Menaquinone 7 [cytosol]. Menaquinone secretion (menaquinone 7), periplasmatic, no gene assigned.
- Sodium [extracellular space] ⇌ Sodium [periplasm]. Sodium diffusion extracellular to periplasm, no gene assigned.
- H+ [periplasm] + Sodium [cytosol] → H+ [cytosol] + Sodium [periplasm]. sodium transport out via proton antiport, periplasmatic, no gene assigned.
- H+ [cytosol] + Nicotinamide [cytosol] ⇌ H+ [periplasm] + Nicotinamide [periplasm]. Nicotinamide transport by proton symport reversible, periplasmatic, no gene assigned.
- Nicotinamide [extracellular space] ⇌ Nicotinamide [periplasm]. Nicotinamide diffusion extracellular to periplasm, no gene assigned.
- Ammonium [periplasm] ⇌ Ammonium [cytosol]. Transport of Ammonium ion, periplasmatic, no gene assigned.
- Ammonium [extracellular space] ⇌ Ammonium [periplasm]. Ammonium diffusion extracellular to periplasm, no gene assigned.
- O2 [periplasm] → O2 [cytosol]. O2 transport in via diffusion, periplasmatic, no gene assigned.
- O2 [extracellular space] ⇌ O2 [periplasm]. O2 diffusion extracellular to periplasm, no gene assigned.
- Lead [extracellular space] ⇌ Lead [periplasm]. Lead diffusion extracellular to periplasm, no gene assigned.
- ATP [cytosol] + H2O [cytosol] + Lead [cytosol] → ADP [cytosol] + H+ [cytosol] + Lead [periplasm] + phosphate [cytosol]. Lead (Pb+2) ABC transporter, periplasmatic, no gene assigned.
- Protoheme [extracellular space] ⇌ Protoheme [periplasm]. Protoheme diffusion extracellular to periplasm, no gene assigned.
- ATP [cytosol] + H2O [cytosol] + Protoheme [periplasm] → ADP [cytosol] + H+ [cytosol] + Protoheme [cytosol] + phosphate [cytosol]. Heme transport via ABC system, periplasmatic, no gene assigned.
- ATP [cytosol] + H2O [cytosol] + phosphate [periplasm] → ADP [cytosol] + H+ [cytosol] + 2 phosphate [cytosol]. phosphate transport via ABC system, periplasmatic, no gene assigned.
- H+ [periplasm] + phosphate [periplasm] → H+ [cytosol] + phosphate [cytosol]. PIt6b irreversible, periplasmatic, no gene assigned.
- 3 Sodium [periplasm] + phosphate [periplasm] → 3 Sodium [cytosol] + phosphate [cytosol]. PIt7ir, periplasmatic, no gene assigned.
- phosphate [extracellular space] ⇌ phosphate [periplasm]. hydrogenphosphate diffusion extracellular to periplasm, no gene assigned.
- H+ [cytosol] + Diphosphate [cytosol] → H+ [periplasm] + Diphosphate [periplasm]. Diphosphate export via proton symport, periplasmatic, no gene assigned.
- Diphosphate [extracellular space] ⇌ Diphosphate [periplasm]. Diphosphate diffusion extracellular to periplasm, no gene assigned.
- L-proline [extracellular space] ⇌ L-proline [periplasm]. L-proline diffusion extracellular to periplasm, no gene assigned.
- L-proline [periplasm] ⇌ L-proline [cytosol]. Transport of Proline via Pat4, periplasmatic, no gene assigned.
- H+ [periplasm] + L-proline [periplasm] → H+ [cytosol] + L-proline [cytosol]. L proline transport in via proton symport, periplasmatic, no gene assigned.
- Sodium [periplasm] + L-proline [periplasm] → Sodium [cytosol] + L-proline [cytosol]. Na+/Proline-L Symporter, periplasmatic, no gene assigned.
- Putrescine [extracellular space] ⇌ Putrescine [periplasm]. Putrescine diffusion extracellular to periplasm, no gene assigned.
- H+ [periplasm] + Putrescine [periplasm] → H+ [cytosol] + Putrescine [cytosol]. putrescine transport in via proton symport, periplasmatic, no gene assigned.
- Pyruvate [extracellular space] ⇌ Pyruvate [periplasm]. pyruvate diffusion extracellular to periplasm, no gene assigned.
- H+ [periplasm] + Pyruvate [periplasm] ⇌ H+ [cytosol] + Pyruvate [cytosol]. Transport of Pyruvate Reversible via Proton Symport, periplasmatic, no gene assigned.
- Riboflavin [extracellular space] ⇌ Riboflavin [periplasm]. Riboflavin diffusion extracellular to periplasm, no gene assigned.
- H+ [periplasm] + Riboflavin [periplasm] ⇌ H+ [cytosol] + Riboflavin [cytosol]. riboflavin transport in via proton symport reversible, periplasmatic, no gene assigned.
- L-serine [extracellular space] ⇌ L-serine [periplasm]. L-serine diffusion extracellular to periplasm, no gene assigned.
- H+ [periplasm] + L-serine [periplasm] ⇌ H+ [cytosol] + L-serine [cytosol]. L-serine reversible transport via proton symport, periplasmatic, no gene assigned.
- sulfate [extracellular space] ⇌ sulfate [periplasm]. sulfate diffusion extracellular to periplasm, no gene assigned.
- H+ [periplasm] + sulfate [periplasm] ⇌ H+ [cytosol] + sulfate [cytosol]. sulfate transport in via proton symport, periplasmatic, no gene assigned.
- Spermidine [extracellular space] ⇌ Spermidine [periplasm]. Spermidine diffusion extracellular to periplasm, no gene assigned.
- ATP [cytosol] + H2O [cytosol] + Spermidine [periplasm] → ADP [cytosol] + H+ [cytosol] + phosphate [cytosol] + Spermidine [cytosol]. spermidine transport via ABC system, periplasmatic (EC 3.6.3.31), no gene assigned.
- Succinate [extracellular space] ⇌ Succinate [periplasm]. Succinate diffusion extracellular to periplasm, no gene assigned.
- 3 H+ [periplasm] + Succinate [periplasm] → 3 H+ [cytosol] + Succinate [cytosol]. Succintate transport via proton symport (3 H), periplasmatic, no gene assigned.
- H+ [periplasm] + Succinate [periplasm] ⇌ H+ [cytosol] + Succinate [cytosol]. succinate transport via proton symport, periplasmatic, no gene assigned.
- Thiamin [extracellular space] ⇌ Thiamin [periplasm]. Thiamin diffusion extracellular to periplasm, no gene assigned.
- ATP [cytosol] + H2O [cytosol] + Thiamin [periplasm] → ADP [cytosol] + H+ [cytosol] + phosphate [cytosol] + Thiamin [cytosol]. thiamine transport via ABC system, periplasmatic, no gene assigned.
- tetradecanoate (n-C14:0) [extracellular space] ⇌ tetradecanoate (n-C14:0) [periplasm]. tetradecanoate (n-C14:0) diffusion extracellular to periplasm, no gene assigned.
- H+ [periplasm] + tetradecanoate (n-C14:0) [periplasm] → H+ [cytosol] + tetradecanoate (n-C14:0) [cytosol]. Tetradecanoate transport via proton symport, periplasmatic, no gene assigned.
- Urea [extracellular space] ⇌ Urea [periplasm]. Urea diffusion extracellular to periplasm, no gene assigned.
- L-valine [extracellular space] ⇌ L-valine [periplasm]. L-valine diffusion extracellular to periplasm, no gene assigned.
- ATP [cytosol] + H2O [cytosol] + L-valine [periplasm] → ADP [cytosol] + H+ [cytosol] + phosphate [cytosol] + L-valine [cytosol]. L-valine transport via ABC system, periplasmatic, no gene assigned.